Organism: Rattus norvegicus (translated from human by orthology)

Regulation collected from pathway and interaction resources:
- Grb2 (Growth factor receptor-bound protein 2) activates [this gene product] [BioGRID, DOMINO, HINT, HPRD, InnateDB, IntAct, KEGG-MEDICUS, LMPID, Lit-BM-17, NetPath, SIGNOR, SPIKE, Wang; PMID 7629138, 17474147, 14679214, 21706016, 33961781, 9199344, 10940929, 20936779, 21988832, 19380743, 10359574, 14764585, 19531499, 21779497, 17145710]
- Egfr activates [this gene product] [HINT, HPRD, Lit-BM-17, NetPath, PhosphoPoint, SPIKE, Wang; PMID 24658140, 25402006, 10675333, 18271526, 19531499, 23956138, 24797263]
- A6J6G1 activates [this gene product] [Cui2007, HPRD, KEGG-MEDICUS, NetPath, SPIKE, Wang; PMID 10675333, 19531499, 9199344]
- Cbl acts on [this gene product] [ACSN, NetPath; PMID 10514377, 17635922, 19531499]
- Cblb acts on [this gene product] [ACSN, NetPath; PMID 10514377, 17635922, 19531499]
- Abl1 acts on [this gene product] [DOMINO, HPRD, PhosphoPoint, SPIKE; PMID 17474147, 14679214]
- Signalling regulators without a cited paper, each activates [this gene product]: A0A8I6GI01, A6I681, A6J6U1, Gab1, Shc2, Shc4 [KEGG-MEDICUS]; A6JD04, Fgfr1, Fgfr2, Fgfr3, Fgfr4, Insrr, Pdgfrb [Wang]
- A0A0G2JSI8 regulates transcription of [this gene product] [HTRIdb; PMID 20610535]
- Foxp3 regulates transcription of [this gene product] [HTRIdb; PMID 20554955]
- Binding partners, no direction known: A6I5C4 [DOMINO, NetPath, SPIKE; PMID 17474147, 19531499]; A6I5R6 [HPRD, SPIKE; PMID 14679214, 17145710]; Cd2ap [HPRD, SPIKE; PMID 14679214, 17145710]; Crk [DOMINO, HINT, IntAct, Lit-BM-17, SPIKE; PMID 17474147, 33961781, 19380743]; Crkl [HPRD, NetPath, SPIKE, Wang; PMID 8943292]; Egf [ACSN, NetPath; PMID 17673906, 19531499]; Fyn [DOMINO, SPIKE; PMID 17474147]; Nck1 [DOMINO, HINT, IntAct, SPIKE; PMID 17474147, 33961781]; Pacsin3 [HPRD, SPIKE; PMID 14679214, 17145710]; Plcg1 [DOMINO, HINT, HPRD, InnateDB, IntAct, Lit-BM-17, NetPath, SPIKE, Wang; PMID 17474147, 10940929]; Snx9 [HPRD, SPIKE; PMID 14679214, 17145710]; Src [DOMINO, SPIKE; PMID 17474147]

Target: Sos2
Identifier: F1MAI3